Organism: Tripterygium wilfordii
Source: MapMan bin assignment (PLAZA 5.0)

Genes assigned to this bin (2):
- TWI60G1362
- TWI81G0215

MapMan bin: Protein translocation > plasmodesmata intercellular trafficking > regulatory protein (MPB2C)
Identifier: 23.6.2
Parent bin: Protein translocation > plasmodesmata intercellular trafficking
